Ethanolamine degradation in Phytopseudomonas argentinensis

Class: Amine and polyamine degradation. Proteins placed by automatic annotation (unreviewed entries).

Member: ethanolamine ammonia-lyase (EC 4.3.1.7). Genes: eutB (SAMN05216602_1944, A0A1I3JMW4), eutC (SAMN05216602_1943, A0A1I3JN55)
  ethanolamine = acetaldehyde + NH4(+) [RHEA:15313]
